Tetrahydrofolate biosynthesis in Arthrobacter yangruifuii

Class: Cofactor biosynthesis. Proteins placed by automatic annotation (unreviewed entries).

Sub-pathway: 2-amino-4-hydroxy-6-hydroxymethyl-7,8-dihydropteridine diphosphate from 7,8-dihydroneopterin triphosphate
Step 3 of 4: dihydroneopterin aldolase (EC 4.1.2.25). Genes: folB (GD627_00610, A0A5N6MR43)
  7,8-dihydroneopterin = 6-hydroxymethyl-7,8-dihydropterin + glycolaldehyde [RHEA:10540]
Step 4 of 4: 2-amino-4-hydroxy-6-hydroxymethyldihydropteridine diphosphokinase (EC 2.7.6.3). Genes: folK (GD627_00605, A0A5N6MRC8)
  6-hydroxymethyl-7,8-dihydropterin + ATP = (7,8-dihydropterin-6-yl)methyl diphosphate + AMP + H(+) [RHEA:11412]

Sub-pathway: 7,8-dihydrofolate from 2-amino-4-hydroxy-6-hydroxymethyl-7,8-dihydropteridine diphosphate and 4-aminobenzoate
Step 1 of 2: dihydropteroate synthase (EC 2.5.1.15). Genes: folP (GD627_00615, A0A5N6MRZ5)
  (7,8-dihydropterin-6-yl)methyl diphosphate + 4-aminobenzoate = 7,8-dihydropteroate + diphosphate [RHEA:19949]

Not placed at a step:
Other members. Genes: GD627_04365 (A0A5N6MVZ2)
